Organism: Ilyobacter polytropus DSM 2926, genome GCF_000165505.1 (Fusobacteriota); 11 of 11 orthologous groups of one pathway present.

- IlvA, Threonine deaminase (COG1171; EC 4.3.1.19): ILYOP_RS00700 (WP_013386589.1, 401 aa), ILYOP_RS06200 (WP_013387679.1, 400 aa)
  L-threonine = 2-oxobutanoate + NH4(+)
- IlvB, Acetolactate synthase large subunit (COG0028; EC 2.2.1.6): ILYOP_RS05830 (WP_013387607.1, 552 aa), ILYOP_RS12700 (WP_013388902.1, 561 aa)
  2 pyruvate + H(+) = (2S)-2-acetolactate + CO2
- IlvH, Acetolactate synthase small subunit (COG0440; EC 2.2.1.6): ILYOP_RS05825 (WP_013387606.1, 78 aa), ILYOP_RS12695 (WP_013388901.1, 161 aa)
  2 pyruvate + H(+) = (2S)-2-acetolactate + CO2
- IlvC, Ketol-acid reductoisomerase (COG0059; EC 1.1.1.86): ILYOP_RS05820 (WP_013387605.1, 330 aa)
  (1) (2R)-2,3-dihydroxy-3-methylbutanoate + NADP(+) = (2S)-2-acetolactate + NADPH + H(+). (2) (2R,3R)-2,3-dihydroxy-3-methylpentanoate + NADP(+) = (S)-2-ethyl-2-hydroxy-3-oxobutanoate + NADPH + H(+)
- IlvD, Dihydroxyacid dehydratase (COG0129; EC 4.2.1.9): ILYOP_RS05835 (WP_013387608.1, 549 aa)
  (2R)-2,3-dihydroxy-3-methylbutanoate = 3-methyl-2-oxobutanoate + H2O
- LeuA, Isopropylmalate synthase (COG0119; EC 2.3.3.13): ILYOP_RS05855 (WP_013387612.1, 504 aa), ILYOP_RS07045 (WP_013387846.1, 382 aa)
  3-methyl-2-oxobutanoate + acetyl-CoA + H2O = (2S)-2-isopropylmalate + CoA + H(+)
- LeuC, 3-isopropylmalate dehydratase large subunit (COG0065; EC 4.2.1.33): ILYOP_RS05850 (WP_013387611.1, 432 aa)
  (2R,3S)-3-isopropylmalate = (2S)-2-isopropylmalate
- LeuD, 3-isopropylmalate dehydratase small subunit (COG0066; EC 4.2.1.33): ILYOP_RS05845 (WP_013387610.1, 179 aa)
  (2R,3S)-3-isopropylmalate = (2S)-2-isopropylmalate
- IlvE, Branched-chain amino acid aminotransferase (COG0115; EC 2.6.1.42): ILYOP_RS02910 (WP_013387020.1, 257 aa), ILYOP_RS08495 (WP_013388129.1, 340 aa)
  L-leucine + 2-oxoglutarate = 4-methyl-2-oxopentanoate + L-glutamate
- AspB, Alanine aminotransferase (COG0436; EC 2.6.1.2): ILYOP_RS08850 (WP_013388190.1, 400 aa), ILYOP_RS13600 (WP_013389077.1, 382 aa)
  L-alanine + 2-oxoglutarate = pyruvate + L-glutamate
- TyrB, Aromatic amino acid transferase (COG1448; EC 2.6.1.57): ILYOP_RS12320 (WP_013388827.1, 409 aa), ILYOP_RS12795 (WP_013388922.1, 416 aa)
  an aromatic L-alpha-amino acid + 2-oxoglutarate = an aromatic oxo-acid + L-glutamate

Pathway or system: Isoleucine, leucine, valine biosynthesis.
